Organism: Sporormia fimetaria CBS 119925. Proteins placed by automatic annotation (unreviewed entries).

Sub-pathway: AMP from IMP
Step 1 of 2: adenylosuccinate synthase (EC 6.3.4.4). Genes: M011DRAFT_463352 (A0A6A6VPZ5)
  IMP + L-aspartate + GTP = N(6)-(1,2-dicarboxyethyl)-AMP + GDP + phosphate + 2 H(+) [RHEA:15753]
Step 2 of 2: adenylosuccinate lyase (EC 4.3.2.2). Genes: M011DRAFT_462479 (A0A6A6UVY5)
  N(6)-(1,2-dicarboxyethyl)-AMP = fumarate + AMP [RHEA:16853]
  (2S)-2-[5-amino-1-(5-phospho-beta-D-ribosyl)imidazole-4-carboxamido]succinate = 5-amino-1-(5-phospho-beta-D-ribosyl)imidazole-4-carboxamide + fumarate [RHEA:23920]

Pathway: AMP biosynthesis via de novo pathway (purine metabolism) in Sporormia fimetaria CBS 119925.
